EMBL GEMs Thermus islandicus DSM 21543: Nucleotides and nucleic acids
Organism: Thermus islandicus DSM 21543
8 reactions and 4 genes.
The model file names no subsystems; reactions are grouped by the subsystem or pathway that their identifiers have in BiGG, VMH, KEGG or MetaCyc, so a group may be only a fragment of its pathway.

1. 3  nucleotidase  3  AMP, EC 3.1.3.6
   H2O + 3'-AMP → Adenosine + Phosphate  (cytosol)
   Genes: WP_022798992.1

2. 3  nucleotidase  3  UMP, EC 3.1.3.6
   H2O + 3'-UMP → Phosphate + Uridine  (cytosol)
   Genes: WP_022798992.1

3. 3  nucleotidase  3  cMP, EC 3.1.3.6
   H2O + 3'-cmp → Cytidine + Phosphate  (cytosol)
   Genes: WP_022798992.1

4. 3  nucleotidase  guanosine 3  phosphate, EC 3.1.3.6
   H2O + 3'-GMP → Guanosine + Phosphate  (cytosol)
   Genes: WP_022798992.1

5. Deoxycytidine kinase, EC 2.7.1.145, 2.7.1.213, 2.7.1.74
   ATP + Deoxycytidine → ADP + DCMP + H+  (cytosol)
   Genes: WP_022798468.1

6. Deoxyinosine kinase
   ATP + Deoxyinosine → ADP + DIMP  (cytosol)
   Genes: WP_022798467.1

7. NAD kinase  dTTP, EC 2.7.1.23
   DTTP + Nicotinamide adenine dinucleotide → DTDP + H+ + Nicotinamide adenine dinucleotide phosphate  (cytosol)

8. Phosphoribosylaminoimidazole synthetase, EC 6.3.3.1
   ATP + 2-(Formamido)-N1-(5-phospho-D-ribosyl)acetamidine → ADP + 5-amino-1-(5-phospho-D-ribosyl)imidazole + H+ + Phosphate  (cytosol)
   Genes: WP_022799346.1

Genes: WP_022798992.1, WP_022798468.1, WP_022798467.1, WP_022799346.1